Organism: Streptomyces corchorusii. Proteins placed by automatic annotation (unreviewed entries).

Sub-pathway: L-homoserine from L-aspartate
Step 1 of 3: aspartate kinase (EC 2.7.2.4). Genes: AQJ11_16305 (A0A101QBM2)
  L-aspartate + ATP = 4-phospho-L-aspartate + ADP [RHEA:23776]
Step 2 of 3: aspartate-semialdehyde dehydrogenase (EC 1.2.1.11). Genes: asd (AQJ11_16300, A0A101QBS6), asd (AQJ11_01740, A0A101QLW4)
  L-aspartate 4-semialdehyde + phosphate + NADP(+) = 4-phospho-L-aspartate + NADPH + H(+) [RHEA:24284]
Step 3 of 3: homoserine dehydrogenase (EC 1.1.1.3). Genes: AQJ11_23105 (A0A101Q5V6)
  L-homoserine + NAD(+) = L-aspartate 4-semialdehyde + NADH + H(+) [RHEA:15757]
  L-homoserine + NADP(+) = L-aspartate 4-semialdehyde + NADPH + H(+) [RHEA:15761]

Sub-pathway: L-methionine from L-homocysteine (MetH route)
Step 1 of 1: methionine synthase (EC 2.1.1.13). Genes: AQJ11_37140 (A0A101PUF5)
  (6S)-5-methyl-5,6,7,8-tetrahydrofolate + L-homocysteine = (6S)-5,6,7,8-tetrahydrofolate + L-methionine [RHEA:11172]

Sub-pathway: O-acetyl-L-homoserine from L-homoserine
Step 1 of 1: homoserine O-acetyltransferase (EC 2.3.1.31). Genes: metXA (AQJ11_33540, A0A101PW41)
  L-homoserine + acetyl-CoA = O-acetyl-L-homoserine + CoA [RHEA:13701]

Pathway: L-methionine biosynthesis via de novo pathway (amino-acid biosynthesis) in Streptomyces corchorusii.
